# Amino sugar and nucleotide sugar metabolism - Eleftheria terrae
KEGG pathway etb00520
Organism: Eleftheria terrae (Prokaryotes > Bacteria > Betaproteobacteria > Eleftheria)
Genes are placed on KEGG's reference pathway by orthology. The organism may not use every step.
Class: Metabolism > Glycan biosynthesis and metabolism

## UDP-MurNAc biosynthesis, Fru-6P => UDP-MurNAc (module M00995, complete in this genome)
(1) D-Fructose 6-phosphate => D-Glucosamine 6-phosphate. L-Glutamine + D-Fructose 6-phosphate <=> L-Glutamate + D-Glucosamine 6-phosphate (R00768, EC 2.6.1.16). Catalysed by glutamine---fructose-6-phosphate transaminase (isomerizing): glmS (N7L95_12485), N7L95_17380.
(2) D-Glucosamine 6-phosphate <=> alpha-D-Glucosamine 1-phosphate. alpha-D-Glucosamine 1-phosphate <=> D-Glucosamine 6-phosphate (R02060, EC 5.4.2.10). Catalysed by phosphoglucosamine mutase: glmM (N7L95_04980).
(3) alpha-D-Glucosamine 1-phosphate => N-Acetyl-alpha-D-glucosamine 1-phosphate. Acetyl-CoA + alpha-D-Glucosamine 1-phosphate <=> CoA + N-Acetyl-alpha-D-glucosamine 1-phosphate (R05332, EC 2.3.1.157). Catalysed by bifunctional UDP-N-acetylglucosamine pyrophosphorylase / glucosamine-1-phosphate N-acetyltransferase: glmU (N7L95_12500).
(4) N-Acetyl-alpha-D-glucosamine 1-phosphate => UDP-N-acetyl-alpha-D-glucosamine. UTP + N-Acetyl-alpha-D-glucosamine 1-phosphate <=> Diphosphate + UDP-N-acetyl-alpha-D-glucosamine (R00416, EC 2.7.7.23). Catalysed by bifunctional UDP-N-acetylglucosamine pyrophosphorylase / glucosamine-1-phosphate N-acetyltransferase: glmU.
(5) UDP-N-acetyl-alpha-D-glucosamine => UDP-N-acetyl-3-(1-carboxyvinyl)-D-glucosamine. Phosphoenolpyruvate + UDP-N-acetyl-alpha-D-glucosamine <=> UDP-N-acetyl-3-(1-carboxyvinyl)-D-glucosamine + Orthophosphate (R00660, EC 2.5.1.7). Catalysed by UDP-N-acetylglucosamine 1-carboxyvinyltransferase: murA (N7L95_10545).
(6) UDP-N-acetyl-3-(1-carboxyvinyl)-D-glucosamine => UDP-N-acetylmuramate. UDP-N-acetylmuramate + NAD+ <=> UDP-N-acetyl-3-(1-carboxyvinyl)-D-glucosamine + NADH + H+ (R03191, EC 1.3.1.98). Catalysed by UDP-N-acetylmuramate dehydrogenase: murB (N7L95_07415). Alternatively: UDP-N-acetylmuramate + NADP+ <=> UDP-N-acetyl-3-(1-carboxyvinyl)-D-glucosamine + NADPH + H+ (R03192, EC 1.3.1.98). Catalysed by UDP-N-acetylmuramate dehydrogenase: murB.

## UDP-MurNAc biosynthesis, anhMurNAc => UDP-MurNAc (module M00996, complete in this genome)
(1) 1,6-Anhydro-N-acetyl-beta-muramate => N-Acetylmuramic acid 6-phosphate. ATP + 1,6-Anhydro-N-acetyl-beta-muramate + H2O <=> ADP + N-Acetylmuramic acid 6-phosphate (R12755, EC 2.7.1.170). Catalysed by anhydro-N-acetylmuramic acid kinase: N7L95_11445.
(2) N-Acetylmuramic acid 6-phosphate => N-Acetylmuramate. N-Acetylmuramic acid 6-phosphate + H2O <=> N-Acetylmuramate + Orthophosphate (R11785, EC 3.1.3.105). Catalysed by N-acetyl-D-muramate 6-phosphate phosphatase: N7L95_07000.
(3) N-Acetylmuramate => N-Acetylmuramic acid alpha-1-phosphate. N-Acetylmuramate + ATP <=> N-Acetylmuramic acid alpha-1-phosphate + ADP (R11024, EC 2.7.1.221). Catalysed by N-acetylmuramate 1-kinase: N7L95_14325.
(4) N-Acetylmuramic acid alpha-1-phosphate => UDP-N-acetylmuramate. N-Acetylmuramic acid alpha-1-phosphate + UTP <=> UDP-N-acetylmuramate + Diphosphate (R11025, EC 2.7.7.99). Catalysed by N-acetyl-alpha-D-muramate 1-phosphate uridylyltransferase: N7L95_13975.

## GDP-Man biosynthesis, Fru-6P => GDP-Man (module M01000, complete in this genome)
(1) D-Fructose 6-phosphate <=> D-Mannose 6-phosphate. D-Mannose 6-phosphate <=> D-Fructose 6-phosphate (R00772, EC 5.3.1.8). Catalysed by mannose-1-phosphate guanylyltransferase / mannose-6-phosphate isomerase: N7L95_20560.
(2) D-Mannose 6-phosphate <=> D-Mannose 1-phosphate (R01818, EC 5.4.2.8). Catalysed by phosphomannomutase: N7L95_22750.
(3) D-Mannose 1-phosphate <=> GDP-mannose. GTP + D-Mannose 1-phosphate <=> Diphosphate + GDP-mannose (R00885, EC 2.7.7.13). Catalysed by mannose-1-phosphate guanylyltransferase / mannose-6-phosphate isomerase: N7L95_20560.

## UDP-Galf biosynthesis, UDP-Glc => UDP-Galf (module M01004, complete in this genome)
(1) UDP-glucose <=> UDP-alpha-D-galactose (R00291, EC 5.1.3.2). Catalysed by UDP-glucose 4-epimerase: galE (N7L95_20565).
(2) UDP-alpha-D-galactose <=> UDP-alpha-D-galactofuranose (R00505, EC 5.4.99.9). Catalysed by UDP-galactopyranose mutase: glf (N7L95_08060).

## UDP-Glc biosynthesis, Glc => UDP-Glc (module M00549, partly present)
(1) alpha-D-Glucose => alpha-D-Glucose 6-phosphate. ATP + alpha-D-Glucose <=> ADP + alpha-D-Glucose 6-phosphate (R01786, EC 2.7.1.2). Catalysed by glucokinase: glk (N7L95_00720), N7L95_00760, N7L95_14635.
(2) alpha-D-Glucose 6-phosphate <=> D-Glucose 1-phosphate. Reaction R00959. No gene is listed for this step.
(3) D-Glucose 1-phosphate <=> UDP-glucose. UTP + D-Glucose 1-phosphate <=> Diphosphate + UDP-glucose (R00289, EC 2.7.7.9). Catalysed by UTP--glucose-1-phosphate uridylyltransferase: N7L95_07605, galU (N7L95_07715).

## UDP-Xyl/L-Ara biosynthesis, UDP-Glc => UDP-Xyl => UDP-L-Ala (module M00997, partly present)
(1) UDP-glucose => UDP-glucuronate. UDP-glucose + H2O + 2 NAD+ <=> UDP-glucuronate + 2 NADH + 2 H+ (R00286, EC 1.1.1.22). Catalysed by UDPglucose 6-dehydrogenase: N7L95_20555.
(2) UDP-glucuronate => UDP-D-xylose. UDP-glucuronate <=> UDP-D-xylose + CO2 (R01384, EC 4.1.1.35). Catalysed by UDP-glucuronate decarboxylase: N7L95_07840.
(3) UDP-D-xylose <=> UDP-L-arabinose. Reaction R01473. No gene is listed for this step.

## Further reactions
  UDP-N-acetyl-alpha-D-glucosamine <=> UDP-N-acetyl-D-galactosamine (R00418, EC 5.1.3.7). Catalysed by UDP-N-acetylglucosamine/UDP-N-acetyl-alpha-D-glucosaminouronate 4-epimerase: N7L95_05760.
  Chitin => N-Acetyl-D-glucosamine. Chitin + H2O <=> N-Acetyl-D-glucosamine + Chitin (R01206, EC 3.2.1.14). Catalysed by chitinase: N7L95_17770.
  N-Acetyl-D-glucosamine 6-phosphate => D-Glucosamine 6-phosphate. N-Acetyl-D-glucosamine 6-phosphate + H2O <=> D-Glucosamine 6-phosphate + Acetate (R02059, EC 3.5.1.25). Catalysed by N-acetylglucosamine-6-phosphate deacetylase: nagA (N7L95_17375).
  N-Acetyl-D-glucosamine => N-Acetyl-alpha-D-glucosamine 1-phosphate. N-Acetyl-D-glucosamine + ATP <=> N-Acetyl-alpha-D-glucosamine 1-phosphate + ADP (R08968, EC 2.7.1.162, 2.7.1.-). Catalysed by N-acetylmuramate 1-kinase: N7L95_14325.
  D-Glucosamine => D-Glucosamine 6-phosphate. ATP + D-Glucosamine <=> ADP + D-Glucosamine 6-phosphate (R01961, EC 2.7.1.8). Catalysed by glucosamine kinase: N7L95_17365.
  Chitin => Chitobiose. Chitin + H2O <=> Chitobiose + Chitin (R02334, EC 3.2.1.14). Catalysed by chitinase: N7L95_17770.
  Chitobiose => N-Acetyl-D-glucosamine. Chitobiose + H2O <=> 2 N-Acetyl-D-glucosamine (R00022, EC 3.2.1.52). Catalysed by beta-N-acetylhexosaminidase: nagZ (N7L95_09445), nagZ (N7L95_17400).
  alpha-D-Glucose 6-phosphate <=> beta-D-Fructose 6-phosphate (R02740, EC 5.3.1.9). Catalysed by glucose-6-phosphate isomerase: pgi (N7L95_19380).
  alpha-D-Glucose 6-phosphate <=> D-Fructose 6-phosphate (R13199, EC 5.3.1.9). Catalysed by glucose-6-phosphate isomerase: pgi.
  D-Glucose 1-phosphate => dTDP-glucose. dTTP + D-Glucose 1-phosphate <=> Diphosphate + dTDP-glucose (R02328, EC 2.7.7.24). Catalysed by glucose-1-phosphate thymidylyltransferase: rfbA (N7L95_14785).
  1,4-beta-D-Xylan => D-Xylose. D-Xylose + 1,4-beta-D-Xylan <=> 1,4-beta-D-Xylan + H2O (R01433, EC 3.2.1.37). Catalysed by xylan 1,4-beta-xylosidase: N7L95_13995.
  UDP-L-arabinose <=> UDP-L-arabinofuranose (R09009, EC 5.4.99.9). Catalysed by UDP-galactopyranose mutase: glf.
  D-Mannose => D-Mannose 6-phosphate. Protein N(pi)-phospho-L-histidine + D-Mannose <=> Protein histidine + D-Mannose 6-phosphate (R02630, EC 2.7.1.191). Catalysed by mannose PTS system EIIA component: N7L95_18990.
  D-Fructose => D-Fructose 6-phosphate. ATP + D-Fructose <=> ADP + D-Fructose 6-phosphate (R00760, EC 2.7.1.4). Catalysed by fructokinase: N7L95_00380.

## Modules complete in this genome
  UDP-GlcNAc biosynthesis, prokaryotes, Fru-6P => UDP-GlcNAc (M00909)
  UDP-MurNAc biosynthesis, Fru-6P => UDP-MurNAc (M00995)
  UDP-MurNAc biosynthesis, anhMurNAc => UDP-MurNAc (M00996)
  UDP-Galf biosynthesis, UDP-Glc => UDP-Galf (M01004)
  GDP-Man biosynthesis, Fru-6P => GDP-Man (M01000)
